Pathway: Lipoic acid metabolism - Allocoleopsis franciscana
KEGG pathway mic00785
Organism: Allocoleopsis franciscana (Prokaryotes > Bacteria > Cyanobacteriota > Allocoleopsis)
Projected from a reference pathway through KEGG orthologs, so not all of it need apply to this organism.
Class: Metabolism > Metabolism of cofactors and vitamins

Pyruvate oxidation, pyruvate => acetyl-CoA (module M00307, complete in this genome)
(1) Pyruvate + Thiamin diphosphate => 2-(alpha-Hydroxyethyl)thiamine diphosphate. Pyruvate + Thiamin diphosphate <=> 2-(alpha-Hydroxyethyl)thiamine diphosphate + CO2 (R00014, EC 1.2.4.1). Catalysed by pyruvate dehydrogenase E1 component subunit alpha: Mic7113_2350; pyruvate dehydrogenase E1 component subunit beta: Mic7113_4520.
(2) 2-(alpha-Hydroxyethyl)thiamine diphosphate + Enzyme N6-(lipoyl)lysine <=> [Dihydrolipoyllysine-residue acetyltransferase] S-acetyldihydrolipoyllysine + Thiamin diphosphate (R03270, EC 1.2.4.1). Catalysed by pyruvate dehydrogenase E1 component subunit alpha: Mic7113_2350; pyruvate dehydrogenase E1 component subunit beta: Mic7113_4520.
(3) [Dihydrolipoyllysine-residue acetyltransferase] S-acetyldihydrolipoyllysine => Acetyl-CoA + Enzyme N6-(dihydrolipoyl)lysine. Acetyl-CoA + Enzyme N6-(dihydrolipoyl)lysine <=> CoA + [Dihydrolipoyllysine-residue acetyltransferase] S-acetyldihydrolipoyllysine (R02569, EC 2.3.1.12). Catalysed by pyruvate dehydrogenase E2 component (dihydrolipoyllysine-residue acetyltransferase): Mic7113_3187.
  Alternative to steps 1-3: Pyruvate => Acetyl-CoA. Pyruvate + CoA + NAD+ <=> Acetyl-CoA + CO2 + NADH + H+ (R00209, EC 1.2.1.104). Catalysed by pyruvate dehydrogenase E1 component subunit alpha: Mic7113_2350; pyruvate dehydrogenase E1 component subunit beta: Mic7113_4520; dihydrolipoyl dehydrogenase: Mic7113_5694; pyruvate dehydrogenase E2 component (dihydrolipoyllysine-residue acetyltransferase): Mic7113_3187. Alternatively: 2 Reduced ferredoxin + Acetyl-CoA + CO2 + 2 H+ <=> 2 Oxidized ferredoxin + Pyruvate + CoA (R01196, EC 1.2.7.1). Catalysed by pyruvate-ferredoxin/flavodoxin oxidoreductase: Mic7113_3074. Alternatively: Pyruvate + CoA + Oxidized flavodoxin <=> Acetyl-CoA + CO2 + Reduced flavodoxin (R10866, EC 1.2.8.1). Catalysed by pyruvate-ferredoxin/flavodoxin oxidoreductase: Mic7113_3074.
(4) Enzyme N6-(dihydrolipoyl)lysine <=> Enzyme N6-(lipoyl)lysine. Enzyme N6-(dihydrolipoyl)lysine + NAD+ <=> Enzyme N6-(lipoyl)lysine + NADH + H+ (R07618, EC 1.8.1.4). Catalysed by dihydrolipoyl dehydrogenase: Mic7113_5694.

Lipoic acid biosynthesis, plants and bacteria, octanoyl-ACP => dihydrolipoyl-E2/H (module M00881, complete in this genome)
(1) Octanoyl-[acp] => [Lipoyl-carrier protein E2]-N6-octanoyl-L-lysine. Octanoyl-[acp] + Lipoyl-carrier protein E2 <=> [Lipoyl-carrier protein E2]-N6-octanoyl-L-lysine + Acyl-carrier protein (R12427, EC 2.3.1.181). Catalysed by lipoyl(octanoyl) transferase: Mic7113_0368.
(2) [Lipoyl-carrier protein E2]-N6-octanoyl-L-lysine => Enzyme N6-(dihydrolipoyl)lysine. [Lipoyl-carrier protein E2]-N6-octanoyl-L-lysine + [Fe-S] cluster scaffold protein carrying a [4Fe-4S]2+ cluster + 2 S-Adenosyl-L-methionine + 2 Reduced [2Fe-2S] ferredoxin + 8 H+ <=> Enzyme N6-(dihydrolipoyl)lysine + [Fe-S] cluster scaffold protein + 2 Hydrogen sulfide + 4 Fe2+ + 2 L-Methionine + 2 5'-Deoxyadenosine + 2 Oxidized [2Fe-2S] ferredoxin (R12423, EC 2.8.1.8). Catalysed by lipoyl synthase: Mic7113_1469, Mic7113_3491.
(3) From the substrate of step 1: Octanoyl-[acp] => [Glycine cleavage system H]-N6-octanoyl-L-lysine. Octanoyl-[acp] + Glycine cleavage system H <=> [Glycine cleavage system H]-N6-octanoyl-L-lysine + Acyl-carrier protein (R12428, EC 2.3.1.181). Catalysed by lipoyl(octanoyl) transferase: Mic7113_0368.
(4) [Glycine cleavage system H]-N6-octanoyl-L-lysine => Dihydrolipoylprotein. [Glycine cleavage system H]-N6-octanoyl-L-lysine + [Fe-S] cluster scaffold protein carrying a [4Fe-4S]2+ cluster + 2 S-Adenosyl-L-methionine + 2 Reduced [2Fe-2S] ferredoxin + 8 H+ <=> Dihydrolipoylprotein + [Fe-S] cluster scaffold protein + 2 Hydrogen sulfide + 4 Fe2+ + 2 L-Methionine + 2 5'-Deoxyadenosine + 2 Oxidized [2Fe-2S] ferredoxin (R12424, EC 2.8.1.8). Catalysed by lipoyl synthase: Mic7113_1469, Mic7113_3491.

Glycine cleavage system (module M00621, complete in this genome)
(1) Glycine + Lipoylprotein <=> [Protein]-S8-aminomethyldihydrolipoyllysine + CO2 (R03425, EC 1.4.4.2). Catalysed by glycine cleavage system P protein (glycine dehydrogenase): Mic7113_2905.
(2) [Protein]-S8-aminomethyldihydrolipoyllysine + Tetrahydrofolate <=> Dihydrolipoylprotein + 5,10-Methylenetetrahydrofolate + Ammonia (R04125, EC 2.1.2.10). Catalysed by glycine cleavage system T protein (aminomethyltransferase): Mic7113_2512.
(3) Dihydrolipoylprotein <=> Lipoylprotein. Dihydrolipoylprotein + NAD+ <=> Lipoylprotein + NADH + H+ (R03815, EC 1.8.1.4). Catalysed by dihydrolipoyl dehydrogenase: Mic7113_5694.
(4) From the substrate of step 2: Glycine + Tetrahydrofolate => Ammonia + 5,10-Methylenetetrahydrofolate. Glycine + Tetrahydrofolate + NAD+ <=> 5,10-Methylenetetrahydrofolate + Ammonia + CO2 + NADH + H+ (R01221, EC 1.4.1.27). Catalysed by glycine cleavage system P protein (glycine dehydrogenase): Mic7113_2905; dihydrolipoyl dehydrogenase: Mic7113_5694; glycine cleavage system T protein (aminomethyltransferase): Mic7113_2512; glycine cleavage system H protein: Mic7113_1995.

Further reactions
  (R)-Lipoate => Lipoyl-AMP. ATP + (R)-Lipoate <=> Diphosphate + Lipoyl-AMP (R07770, EC 6.3.1.20). Catalysed by lipoate---protein ligase: Mic7113_1131.
  Octanoic acid => [Lipoyl-carrier protein E2]-N6-octanoyl-L-lysine. ATP + Octanoic acid + Lipoyl-carrier protein E2 <=> [Lipoyl-carrier protein E2]-N6-octanoyl-L-lysine + AMP + Diphosphate (R12429, EC 6.3.1.20). Catalysed by lipoate---protein ligase: Mic7113_1131.
  (R)-Lipoate => Lipoylprotein. ATP + (R)-Lipoate + Glycine cleavage system H <=> Lipoylprotein + AMP + Diphosphate (R12433, EC 6.3.1.20). Catalysed by lipoate---protein ligase: Mic7113_1131.
  Dihydrolipoate => Dihydrolipoyl-AMP. ATP + Dihydrolipoate <=> Dihydrolipoyl-AMP + Diphosphate (R12434). Catalysed by lipoate---protein ligase: Mic7113_1131.
  (R)-Lipoate => Enzyme N6-(lipoyl)lysine. ATP + (R)-Lipoate + Lipoyl-carrier protein E2 <=> Enzyme N6-(lipoyl)lysine + AMP + Diphosphate (R12449, EC 6.3.1.20). Catalysed by lipoate---protein ligase: Mic7113_1131.

Compounds on the reference map, across all species
CO2; Ammonia; Pyruvate; Acetyl-CoA; 2-Oxoglutarate; Glycine; Thiamin diphosphate; Succinyl-CoA; Tetrahydrofolate; 3-Methyl-2-oxobutanoic acid; 5,10-Methylenetetrahydrofolate; 4-Methyl-2-oxopentanoate; 2-Oxoadipate; Glutaryl-CoA; 2-Methylpropanoyl-CoA; (S)-3-Methyl-2-oxopentanoic acid; [Protein]-S8-aminomethyldihydrolipoyllysine; Octanoyl-CoA; Lipoylprotein; Dihydrolipoate; 3-Methylbutanoyl-CoA; Dihydrolipoylprotein; 2-(alpha-Hydroxyethyl)thiamine diphosphate; 3-Carboxy-1-hydroxypropyl-ThPP; Octanoyl-[acp]; [Dihydrolipoyllysine-residue succinyltransferase] S-glutaryldihydrolipoyllysine; Octanoic acid; Enzyme N6-(lipoyl)lysine; Enzyme N6-(dihydrolipoyl)lysine; 3-Methyl-1-hydroxybutyl-ThPP; [Dihydrolipoyllysine-residue (2-methylpropanoyl)transferase] S-(3-methylbutanoyl)dihydrolipoyllysine; 2-Methyl-1-hydroxypropyl-ThPP; [Dihydrolipoyllysine-residue (2-methylpropanoyl)transferase] S-(2-methylpropanoyl)dihydrolipoyllysine; 2-Methyl-1-hydroxybutyl-ThPP; [Dihydrolipoyllysine-residue (2-methylpropanoyl)transferase] S-(2-methylbutanoyl)dihydrolipoyllysine; (S)-2-Methylbutanoyl-CoA; Lipoyl-AMP; (R)-Lipoate; [Dihydrolipoyllysine-residue succinyltransferase] S-succinyldihydrolipoyllysine; [Dihydrolipoyllysine-residue acetyltransferase] S-acetyldihydrolipoyllysine; [Glycine cleavage system H]-N6-octanoyl-L-lysine; [Lipoyl-carrier protein E2]-N6-octanoyl-L-lysine; Dihydrolipoyl-AMP; 4-Carboxy-1-hydroxybutyryl-ThPP

Modules complete in this genome
  Glycine cleavage system (M00621)
  Pyruvate oxidation, pyruvate => acetyl-CoA (M00307)
  Lipoic acid biosynthesis, plants and bacteria, octanoyl-ACP => dihydrolipoyl-E2/H (M00881)

Related pathways
  Citrate cycle (TCA cycle); Fatty acid biosynthesis; Glycine, serine and threonine metabolism; Valine, leucine and isoleucine degradation; Lysine degradation; Pyruvate metabolism
